# Cell wall organisation > pectin > xylogalacturonan > biosynthesis

Organism: Asparagus officinalis
Source: MapMan bin assignment (PLAZA 5.0)

Cell wall organisation > pectin > xylogalacturonan > biosynthesis > xylogalacturonan xylosyltransferase (3):
evm.TU.AsparagusV1_03.3136.V1.1, evm.TU.AsparagusV1_03.1634.V1.1, evm.TU.AsparagusV1_08.1752.V1.1

Identifier: 21.3.4.1
Parent bin: Cell wall organisation > pectin > xylogalacturonan
Child terms with annotated genes: Cell wall organisation > pectin > xylogalacturonan > biosynthesis > xylogalacturonan xylosyltransferase (3)
